MapMan bin: RNA processing > pre-mRNA splicing > U2-type-intron-specific major spliceosome > U2 small nuclear ribonucleoprotein particle (snRNP) > protein factor (U2A)
Species: Phyllostachys edulis
Database: MapMan bin assignment (PLAZA 5.0)
Identifier: 16.2.1.2.1
Parent bin: RNA processing > pre-mRNA splicing > U2-type-intron-specific major spliceosome > U2 small nuclear ribonucleoprotein particle (snRNP)

Genes assigned to this bin (2):
- PH02Gene08394
- PH02Gene08891
